PlantSEED subsystem: Tyrosine and phenylalanine metabolism

Organism: Ricinus communis. PlantSEED functional roles with their genes and reactions; genes were assigned by protein similarity to curated Arabidopsis enzymes.

Aspartate aminotransferase (EC 2.6.1.1)
  genes: 29794.m003445, 29912.m005501, 30015.m000224, 28738.m000146, 29794.m003446, 29848.m004567, 29877.m000466, 28815.m000073
  2-Oxoglutarate + L-Tyrosine <=> L-Glutamate + p-hydroxyphenylpyruvate
  2-Oxoglutarate + L-Phenylalanine <=> L-Glutamate + Phenylpyruvate
  2-Oxoglutarate + L-Aspartate <=> L-Glutamate + Oxaloacetate
Histidinol-phosphate aminotransferase (EC 2.6.1.9)
  genes: 29785.m000952
  2-Oxoglutarate + L-histidinol-phosphate <=> L-Glutamate + imidazole acetol-phosphate
  2-Oxoglutarate + L-Tyrosine <=> L-Glutamate + p-hydroxyphenylpyruvate
Glutamate--prephenate aminotransferase (EC 2.6.1.79)
  genes: 29877.m000466, 28815.m000073
  2-Oxoglutarate + Pretyrosine <=> L-Glutamate + Prephenate
Prephenate dehydratase (EC 4.2.1.51)
  genes: 29991.m000659, 29842.m003582, 29823.m000209, 34205.m000014, 29688.m000257
  H+ + Prephenate => H2O + CO2 + Phenylpyruvate
Tyrosine aminotransferase (EC 2.6.1.5)
  genes: 29983.m003144, 29983.m003145, 29705.m000603
  2-Oxoglutarate + L-Tyrosine <=> L-Glutamate + p-hydroxyphenylpyruvate
Arogenate dehydratase (EC 4.2.1.91)
  genes: 29991.m000659, 29842.m003582, 29823.m000209, 34205.m000014, 29688.m000257
  H+ + Pretyrosine => H2O + CO2 + L-Phenylalanine
Arogenate dehydrogenase (EC 1.3.1.78)
  genes: 29729.m002304, 27394.m000343
  NADP + Pretyrosine => NADPH + CO2 + L-Tyrosine
Chorismate mutase III (EC 5.4.99.5)
  genes: 29848.m004541, 28124.m000244, 30174.m009156
  Chorismate => Prephenate

Class: Amino acids

MetaCyc pathways covered: L-tyrosine biosynthesis II; L-phenylalanine biosynthesis II; L-tyrosine biosynthesis I